Pentose phosphate pathway - Citrifermentans bemidjiense
KEGG pathway gbm00030
Organism: Citrifermentans bemidjiense (Prokaryotes > Bacteria > Thermodesulfobacteriota > Citrifermentans)
The steps and any description are KEGG's general ones. This genome's genes are matched to them by orthology.
Class: Metabolism > Carbohydrate metabolism

[Pentose phosphate pathway, non-oxidative phase, fructose-6P => ribose-5P (module M00007, complete in this genome)]
1) D-Fructose 6-phosphate + D-Glyceraldehyde 3-phosphate <=> D-Erythrose 4-phosphate + D-Xylulose 5-phosphate (R01067, EC 2.2.1.1). Catalysed by transketolase: tklA (Gbem_0279), tklB (Gbem_0280), tkt (Gbem_1379).
2) D-Erythrose 4-phosphate + D-Fructose 6-phosphate <=> Sedoheptulose 7-phosphate + D-Glyceraldehyde 3-phosphate. Sedoheptulose 7-phosphate + D-Glyceraldehyde 3-phosphate <=> D-Erythrose 4-phosphate + D-Fructose 6-phosphate (R08575, EC 2.2.1.2). Catalysed by transaldolase: Gbem_0610, Gbem_1380.
3) Sedoheptulose 7-phosphate + D-Glyceraldehyde 3-phosphate <=> D-Ribose 5-phosphate + D-Xylulose 5-phosphate (R01641, EC 2.2.1.1). Catalysed by transketolase: tklA, tklB, tkt.
4) D-Xylulose 5-phosphate <=> D-Ribulose 5-phosphate. D-Ribulose 5-phosphate <=> D-Xylulose 5-phosphate (R01529, EC 5.1.3.1). Catalysed by ribulose-phosphate 3-epimerase: rpe (Gbem_3527).
5) D-Ribulose 5-phosphate <=> D-Ribose 5-phosphate. D-Ribose 5-phosphate <=> D-Ribulose 5-phosphate (R01056, EC 5.3.1.6). Catalysed by ribose 5-phosphate isomerase B: rpiB (Gbem_3103).

[Pentose phosphate pathway (Pentose phosphate cycle) (module M00004, partly present)]
1) beta-D-Glucose 6-phosphate => D-Glucono-1,5-lactone 6-phosphate. Reaction R02736 or R10907. No gene is listed for this step.
2) D-Glucono-1,5-lactone 6-phosphate => 6-Phospho-D-gluconate. Reaction R02035. No gene is listed for this step.
3) 6-Phospho-D-gluconate => D-Ribulose 5-phosphate. Reaction R01528 or R10221. No gene is listed for this step.
4) D-Ribulose 5-phosphate <=> D-Xylulose 5-phosphate. Reaction R01529 (rpe), as in step 4 of module M00007.
5) From the product of step 3: D-Ribulose 5-phosphate <=> D-Ribose 5-phosphate. Reaction R01056 (rpiB), as in step 5 of module M00007.
6) D-Ribose 5-phosphate + D-Xylulose 5-phosphate <=> Sedoheptulose 7-phosphate + D-Glyceraldehyde 3-phosphate. Reaction R01641 (tklA, tklB, tkt), as in step 3 of module M00007.
7) Sedoheptulose 7-phosphate + D-Glyceraldehyde 3-phosphate <=> D-Erythrose 4-phosphate + D-Fructose 6-phosphate. Reaction R08575 (Gbem_0610, Gbem_1380), as in step 2 of module M00007.
8) D-Erythrose 4-phosphate + D-Xylulose 5-phosphate <=> D-Fructose 6-phosphate + D-Glyceraldehyde 3-phosphate. Reaction R01067 (tklA, tklB, tkt), as in step 1 of module M00007.
9) D-Fructose 6-phosphate <=> alpha-D-Glucose 6-phosphate. alpha-D-Glucose 6-phosphate <=> D-Fructose 6-phosphate (R13199, EC 5.3.1.9). Catalysed by glucose-6-phosphate isomerase: pgi (Gbem_3417).
10) alpha-D-Glucose 6-phosphate <=> beta-D-Glucose 6-phosphate (R02739, EC 5.3.1.9). Catalysed by glucose-6-phosphate isomerase: pgi.

[Formaldehyde assimilation, ribulose monophosphate pathway (module M00345, partly present)]
1) D-Ribulose 5-phosphate + Formaldehyde <=> D-arabino-Hex-3-ulose 6-phosphate. Reaction R05338. No gene is listed for this step.
2) D-arabino-Hex-3-ulose 6-phosphate <=> D-Fructose 6-phosphate. Reaction R05339. No gene is listed for this step.
3) D-Fructose 6-phosphate => D-Fructose 1,6-bisphosphate. ATP + D-Fructose 6-phosphate <=> ADP + D-Fructose 1,6-bisphosphate (R00756, EC 2.7.1.11). Catalysed by 6-phosphofructokinase 1: pfk-2 (Gbem_2448); 6-phosphofructokinase 2: pfk-4 (Gbem_3234); ATP-dependent phosphofructokinase / diphosphate-dependent phosphofructokinase: pfk-3 (Gbem_2820), pfk-1 (Gbem_3014).
4) D-Fructose 1,6-bisphosphate <=> D-Glyceraldehyde 3-phosphate. D-Fructose 1,6-bisphosphate <=> Glycerone phosphate + D-Glyceraldehyde 3-phosphate (R01068, EC 4.1.2.13). Catalysed by fructose-bisphosphate aldolase, class II: Gbem_1007.

[Further reactions]
D-Ribose 5-phosphate <=> 5-Phospho-alpha-D-ribose 1-diphosphate. ATP + D-Ribose 5-phosphate <=> AMP + 5-Phospho-alpha-D-ribose 1-diphosphate (R01049, EC 2.7.6.1). Catalysed by ribose-phosphate pyrophosphokinase: prsA (Gbem_2768).
D-Glyceraldehyde => D-Glycerate. D-Glyceraldehyde + H2O + Oxidized ferredoxin <=> D-Glycerate + H+ + Reduced ferredoxin (R08571, EC 1.2.7.5). Catalysed by aldehyde:ferredoxin oxidoreductase: Gbem_0312, aorA (Gbem_1352), bamB-2 (Gbem_2620), Gbem_3341.
D-Glyceraldehyde 3-phosphate => 3-Phospho-D-glycerate. D-Glyceraldehyde 3-phosphate + NADP+ + H2O <=> 3-Phospho-D-glycerate + NADPH + H+ (R01058, EC 1.2.1.9). Catalysed by glyceraldehyde-3-phosphate dehydrogenase (NADP+): Gbem_1707.
D-Fructose 6-phosphate <=> D-Fructose 1,6-bisphosphate. Diphosphate + D-Fructose 6-phosphate <=> Orthophosphate + D-Fructose 1,6-bisphosphate (R00764, EC 2.7.1.90). Catalysed by ATP-dependent phosphofructokinase / diphosphate-dependent phosphofructokinase: pfk-3, pfk-1.
D-Fructose 1,6-bisphosphate => D-Fructose 6-phosphate. D-Fructose 1,6-bisphosphate + H2O <=> D-Fructose 6-phosphate + Orthophosphate (R00762, EC 3.1.3.11). Catalysed by fructose-1,6-bisphosphatase I: fbp (Gbem_2410).
alpha-D-Glucose 6-phosphate <=> beta-D-Fructose 6-phosphate (R02740, EC 5.3.1.9). Catalysed by glucose-6-phosphate isomerase: pgi.
D-Glycerate => 2-Phospho-D-glycerate. D-Glycerate + ATP <=> 2-Phospho-D-glycerate + ADP (R08572, EC 2.7.1.165). Catalysed by glycerate 2-kinase: Gbem_3609.

[Modules complete in this genome]
PRPP biosynthesis, ribose-5P => PRPP (M00005)
Pentose phosphate pathway, non-oxidative phase, fructose-6P => ribose-5P (M00007)
